Terpenoid backbone biosynthesis in Arthrobacter sp. FB24
Subsystem of KBase model GCF_000196235.1, a genome-scale metabolic model of Arthrobacter sp. FB24. It holds 12 reactions and 7 genes.
The model file names no subsystems; reactions are grouped by the subsystem or pathway that their identifiers have in BiGG, VMH, KEGG or MetaCyc, so a group may be only a fragment of its pathway.

- NADPH + H+ + 1-Hydroxy-2-methyl-2-butenyl 4-diphosphate → H2O + NADP + DMAPP in the cytosol. dimethyallyl diphosphate:NADP+ oxidoreductase (EC 1.17.1.2), encoded by ARTH_RS14385.
- Isopentenyldiphosphate + DMAPP → PPi + H+ + Geranyldiphosphate in the cytosol. Dimethylallyl-diphosphate:isopentenyl-diphosphate (EC 2.5.1.1), encoded by ARTH_RS07915.
- Isopentenyldiphosphate + Geranyldiphosphate → PPi + H+ + Farnesyldiphosphate in the cytosol. Geranyl-diphosphate:isopentenyl-diphosphate geranyltrans-transferase (EC 2.5.1.10), encoded by ARTH_RS15905 or ARTH_RS07915.
- Isopentenyldiphosphate + Farnesyldiphosphate → PPi + H+ + Geranylgeranyl diphosphate in the cytosol. trans,trans-Farnesyl-diphosphate:isopentenyl-diphosphate farnesyltranstransferase (EC 2.5.1.29), encoded by ARTH_RS15905 or ARTH_RS07915.
- 8 Isopentenyldiphosphate + Farnesyldiphosphate → 8 PPi + 8 H+ + Bactoprenyl diphosphate in the cytosol. Undecaprenyl diphosphate synthase (EC 2.5.1.31), no gene assigned.
- NADP + 2-C-methyl-D-erythritol4-phosphate ⇌ NADPH + H+ + 1-deoxy-D-xylulose5-phosphate in the cytosol. 1-Deoxy-D-xylulose-5-phosphate isomeroreductase (EC 1.1.1.267), encoded by ARTH_RS07105.
- NADH + H+ + 1-Hydroxy-2-methyl-2-butenyl 4-diphosphate → H2O + NAD + DMAPP in the cytosol. 1-hydroxy-2-methyl-2-(E)-butenyl 4-diphosphate reductase (dmpp) (EC 1.17.1.2), encoded by ARTH_RS14385.
- NADH + H+ + 1-Hydroxy-2-methyl-2-butenyl 4-diphosphate → H2O + NAD + Isopentenyldiphosphate in the cytosol. isopentenyl-diphosphate:NAD+ oxidoreductase (EC 1.17.1.2), encoded by ARTH_RS14385.
- CTP + 2-C-methyl-D-erythritol4-phosphate ⇌ PPi + 4--cytidine5-diphospho-2-C-methyl-D-erythritol in the cytosol. CTP: 2-C-Methyl-D-erythritol 4-phosphate cytidylyltransferase (EC 2.7.7.60), encoded by ARTH_RS03720.
- ATP + 4--cytidine5-diphospho-2-C-methyl-D-erythritol ⇌ ADP + H+ + 2-phospho-4--cytidine5-diphospho-2-C-methyl-D-erythritol in the cytosol. ATP:4-(Cytidine 5'-diphospho)-2-C-methyl-D-erythritol 2-phosphotransferase (EC 2.7.1.148), encoded by ARTH_RS06155.
- 2-phospho-4--cytidine5-diphospho-2-C-methyl-D-erythritol ⇌ CMP + 2-C-methyl-D-erythritol2-4-cyclodiphosphate in the cytosol. 2-Phospho-4-(cytidine 5'-diphospho)-2-C-methyl-D-erythritol CMP-lyase (cyclizing) (EC 4.6.1.12), encoded by ARTH_RS03725.
- NADPH + H+ + 1-Hydroxy-2-methyl-2-butenyl 4-diphosphate → H2O + NADP + Isopentenyldiphosphate in the cytosol. isopentenyl-diphosphate:NAD(P)+ oxidoreductase (EC 1.17.1.2), encoded by ARTH_RS14385.